Organism: Flavobacterium laiguense. Proteins placed by automatic annotation (unreviewed entries).

Other members. Genes: DB891_01600 (A0A2U1K1Y7)

Pathway: UDP-alpha-D-xylose biosynthesis (nucleotide-sugar biosynthesis) in Flavobacterium laiguense.
